Pathway: Histidine metabolism - Vicia villosa (hairy vetch)
KEGG pathway vvo00340
Organism: Vicia villosa (hairy vetch) (Eukaryotes > Plants > Eudicots > Pea family)
Derived from the reference map by orthology, which does not show that the pathway is active here.
Class: Metabolism > Amino acid metabolism

Reactions
* 1-(5-Phospho-D-ribosyl)-ATP => Phosphoribosyl-AMP. 1-(5-Phospho-D-ribosyl)-ATP + H2O <=> Phosphoribosyl-AMP + Diphosphate (R04035, EC 3.6.1.31). Catalysed by phosphoribosyl-AMP cyclohydrolase / phosphoribosyl-ATP pyrophosphohydrolase: 131609857.
* Phosphoribosyl-AMP => 5-(5-Phospho-D-ribosylaminoformimino)-1-(5-phosphoribosyl)-imidazole-4-carboxamide. Phosphoribosyl-AMP + H2O <=> 5-(5-Phospho-D-ribosylaminoformimino)-1-(5-phosphoribosyl)-imidazole-4-carboxamide (R04037, EC 3.5.4.19). Catalysed by phosphoribosyl-AMP cyclohydrolase / phosphoribosyl-ATP pyrophosphohydrolase: 131609857.
* N-(5'-Phospho-D-1'-ribulosylformimino)-5-amino-1-(5''-phospho-D-ribosyl)-4-imidazolecarboxamide => D-erythro-1-(Imidazol-4-yl)glycerol 3-phosphate. N-(5'-Phospho-D-1'-ribulosylformimino)-5-amino-1-(5''-phospho-D-ribosyl)-4-imidazolecarboxamide + L-Glutamine <=> D-erythro-1-(Imidazol-4-yl)glycerol 3-phosphate + 1-(5'-Phosphoribosyl)-5-amino-4-imidazolecarboxamide + L-Glutamate (R04558, EC 4.3.2.10). Catalysed by imidazole glycerol-phosphate synthase: 131662412.
* 3-(Imidazol-4-yl)-2-oxopropyl phosphate <=> L-Histidinol phosphate. L-Histidinol phosphate + 2-Oxoglutarate <=> 3-(Imidazol-4-yl)-2-oxopropyl phosphate + L-Glutamate (R03243, EC 2.6.1.9). Catalysed by histidinol-phosphate aminotransferase: 131653003.
* L-Glutamate + L-Cysteine => gamma-L-Glutamyl-L-cysteine. ATP + L-Glutamate + L-Cysteine <=> ADP + Orthophosphate + gamma-L-Glutamyl-L-cysteine (R00894, EC 6.3.2.2). Catalysed by glutamate---cysteine ligase: 131603629, 131603632.
* Imidazole-4-acetaldehyde => Imidazole-4-acetate. Imidazole-4-acetaldehyde + NAD+ + H2O <=> Imidazole-4-acetate + NADH + H+ (R04065, EC 1.2.1.3). Catalysed by aldehyde dehydrogenase (NAD+): 131596000, 131607049, 131607626, 131607643, 131621826, 131622391, 131631954, 131631955, 131635994, 131636001, 131640016, 131640523, 131653970, 131661422; aldehyde dehydrogenase family 7 member A1: 131594999, 131595000, 131626561, 131632545, 131632546.

Modules complete in this genome
* Histidine biosynthesis, PRPP => histidine (M00026)
